A KEGG organism pathway
Organism: Tachysurus vachellii (Eukaryotes > Animals > Fishes > Siluriformes)
Derived from the reference map by orthology, which does not show that the pathway is active here.

[Reactions]
  Phenylpyruvate <=> L-Phenylalanine. L-Phenylalanine + 2-Oxoglutarate <=> Phenylpyruvate + L-Glutamate (R00694, EC 2.6.1.1, 2.6.1.5). Catalysed by tyrosine aminotransferase: tat (132851313); aspartate aminotransferase, cytoplasmic: got1 (132847289), got1l1 (132853944); aspartate aminotransferase, mitochondrial: got2a (132851198).
  Phenylpyruvate => 2-Hydroxyphenylacetate. Phenylpyruvate + Oxygen <=> 2-Hydroxyphenylacetate + CO2 (R01372, EC 1.13.11.27). Catalysed by 4-hydroxyphenylpyruvate dioxygenase: hpda (132840649), hpdb (132854227).
  Phenylacetaldehyde <=> Phenylacetic acid. Phenylacetaldehyde + NAD+ + H2O <=> Phenylacetic acid + NADH + H+ (R02536, EC 1.2.1.5). Catalysed by aldehyde dehydrogenase (NAD(P)+): aldh3b1 (132860861).
  Phenylacetaldehyde <=> Phenylacetic acid. Phenylacetaldehyde + NADP+ + H2O <=> Phenylacetic acid + NADPH + H+ (R02537, EC 1.2.1.5). Catalysed by aldehyde dehydrogenase (NAD(P)+): aldh3b1.
  Phenylpyruvate <=> 2-Hydroxy-3-phenylpropenoate (R01378, EC 5.3.2.1). Catalysed by phenylpyruvate tautomerase: mif (132855766).
  L-Phenylalanine => Phenylpyruvate. L-Phenylalanine + H2O + Oxygen <=> Phenylpyruvate + Ammonia + Hydrogen peroxide (R00689, EC 1.4.3.2). Catalysed by L-amino-acid oxidase: il4i1 (132857847).
  L-Phenylalanine => Phenethylamine. L-Phenylalanine <=> Phenethylamine + CO2 (R00699, EC 4.1.1.28). Catalysed by aromatic-L-amino-acid/L-tryptophan decarboxylase: ddc (132845419).
  Phenethylamine <=> Phenylacetaldehyde. Phenethylamine + Oxygen + H2O <=> Phenylacetaldehyde + Ammonia + Hydrogen peroxide (R02613, EC 1.4.3.21, 1.4.3.4). Catalysed by monoamine oxidase: maoa (132850152), si:ch211-127i16.2 (132863410); primary-amine oxidase: aoc2 (132860621).
  L-Phenylalanine => L-Tyrosine. Tetrahydrobiopterin + L-Phenylalanine + Oxygen <=> Dihydrobiopterin + L-Tyrosine + H2O (R01795, EC 1.14.16.1). Catalysed by phenylalanine-4-hydroxylase: pah (132859380).

The pathway described above: Phenylalanine metabolism - Tachysurus vachellii
KEGG pathway tvc00360
Class: Metabolism > Amino acid metabolism
